Folate biosynthesis in Aggregatimonas sangjinii F202Z8

Genome GCF_005943945.1 (Bacteroidota); 7 of 9 orthologous groups present.

- FolE, GTP cyclohydrolase I (COG0302; EC 3.5.4.16): FGM00_RS06530 (WP_138852122.1, 199 aa), FGM00_RS12580 (WP_138853248.1, 226 aa)
  GTP + H2O = 7,8-dihydroneopterin 3'-triphosphate + formate + H(+)
- NIF3, GTP cyclohydrolase II (COG0327; EC 3.5.4.16): FGM00_RS03115 (WP_138851506.1, 364 aa)
  GTP + H2O = 7,8-dihydroneopterin 3'-triphosphate + formate + H(+)
- FolB, Dihydroneopterin aldolase (COG1539; EC 4.1.2.25): FGM00_RS17885 (WP_138854231.1, 123 aa)
  7,8-dihydroneopterin = 6-hydroxymethyl-7,8-dihydropterin + glycolaldehyde
- FolK, 7,8-dihydro-6-hydroxymethylpterin-pyrophosphokinase (COG0801; EC 2.7.6.3): FGM00_RS13860 (WP_138853485.1, 381 aa)
  6-hydroxymethyl-7,8-dihydropterin + ATP = (7,8-dihydropterin-6-yl)methyl diphosphate + AMP + H(+)
- FolP, Dihydropteroate synthase (COG0294; EC 2.5.1.15): FGM00_RS12485 (WP_138853231.1, 274 aa)
  (7,8-dihydropterin-6-yl)methyl diphosphate + 4-aminobenzoate = 7,8-dihydropteroate + diphosphate
- FolC, Folylpolyglutamate synthase/Dihydrofolate synthase (COG0285; EC 6.3.2.12;EC 6.3.2.17): FGM00_RS01775 (WP_138851261.1, 403 aa)
  7,8-dihydropteroate + L-glutamate + ATP = 7,8-dihydrofolate + ADP + phosphate + H(+); (6S)-5,6,7,8-tetrahydrofolyl-(gamma-L-Glu)(n) + L-glutamate + ATP = (6S)-5,6,7,8-tetrahydrofolyl-(gamma-L-Glu)(n+1) + ADP + phosphate + H(+)
- FolA, Dihydrofolate reductase (COG0262; EC 1.5.1.3): FGM00_RS01925 (WP_138851287.1, 168 aa), FGM00_RS01975 (WP_138851297.1, 176 aa)
  (6S)-5,6,7,8-tetrahydrofolate + NADP(+) = 7,8-dihydrofolate + NADPH + H(+)
Not found in this genome: FolE2 (COG1469), PhoA (COG1785)
